Glycerophospholipid metabolism in Chitinibacter bivalviorum

Class: Membrane lipid metabolism. Proteins placed by automatic annotation (unreviewed entries).

Member: glycerol-3-phosphate dehydrogenase [NAD(P)(+)] (EC 1.1.1.94); glycerol-3-phosphate dehydrogenase (NAD(+)) (EC 1.1.1.8). Genes: gpsA (HQ393_03855, A0A7H9BGS2)
  sn-glycerol 3-phosphate + NAD(+) = dihydroxyacetone phosphate + NADH + H(+) [RHEA:11092]
  sn-glycerol 3-phosphate + NADP(+) = dihydroxyacetone phosphate + NADPH + H(+) [RHEA:11096]
